One subsystem of EMBL GEMs Streptomyces scabiei 87 22, a genome-scale metabolic model of Streptomyces scabiei 87 22: 109 reactions and 70 genes.
The model file names no subsystems; reactions are grouped by the subsystem or pathway that their identifiers have in BiGG, VMH, KEGG or MetaCyc, so a group may be only a fragment of its pathway.

1. 2',3'-cyclic-nucleotide phosphodiesterase (UMP) (periplasm), EC 3.1.4.16
   2',3'-Cyclic UMP + H2O → 3'-UMP + H+  (periplasm)
   Genes: WP_013004430.1

2. 3'-nucleotidase (UMP) (periplasm), EC 3.1.3.6
   3'-UMP + H2O → Phosphate + Uridine  (periplasm)
   Genes: WP_013004430.1

3. 2',3'-cyclic-nucleotide phosphodiesterase (CMP) (periplasm), EC 3.1.4.16
   2',3'-Cyclic CMP + H2O → 3'-cmp + H+  (periplasm)
   Genes: WP_013004430.1

4. 3'-nucleotidase (CMP) (periplasm), EC 3.1.3.6
   3'-cmp + H2O → Cytidine + Phosphate  (periplasm)
   Genes: WP_013004430.1

5. 2',3'-cyclic-nucleotide phosphodiesterase (AMP) (periplasm), EC 3.1.4.16
   2',3'-Cyclic AMP + H2O → 3'-AMP + H+  (periplasm)
   Genes: WP_013004430.1

6. 3'-nucleotidase (AMP) (periplasm), EC 3.1.3.6
   3'-AMP + H2O → Adenosine + Phosphate  (periplasm)
   Genes: WP_013004430.1

7. 2',3'-cyclic-nucleotide phosphodiesterase (GMP) (periplasm), EC 3.1.4.16
   2',3'-Cyclic GMP + H2O → 3'-GMP + H+  (periplasm)
   Genes: WP_013004430.1

8. 3'-nucleotidase (GMP) (periplasm), EC 3.1.3.6
   3'-GMP + H2O → Guanosine + Phosphate  (periplasm)
   Genes: WP_013004430.1

9. Adenylate kinase, EC 2.7.4.3
   AMP + ATP ⇌ 2 ADP  (cytosol)
   Genes: ACSCB3_RS27125 [WP_013001405_1] or ACSCB3_RS42270 [WP_046774311_1]

10. Adentylate kinase (GTP), EC 2.7.4.4
   AMP + GTP ⇌ ADP + GDP  (cytosol)
   Genes: ACSCB3_RS27125 [WP_013001405_1] or ACSCB3_RS42270 [WP_046774311_1]

11. ATP amine hydrolysis (spontaneous), EC 3.5.4.18
   ATP + H+ + H2O → ITP + Ammonium  (cytosol)
   Genes: none (spontaneous)

12. Adentylate kinase (ITP)
   AMP + ITP ⇌ ADP + IDP  (cytosol)
   Genes: ACSCB3_RS27125 [WP_013001405_1] or ACSCB3_RS42270 [WP_046774311_1]

13. Nucleoside-triphosphatase (ITP), EC 3.6.1.5
   H2O + ITP → H+ + IDP + Phosphate  (cytosol)
   Genes: rsgA [WP_012999781_1]

14. Nucleoside triphosphate pyrophosphorylase (itp), EC 3.6.1.8
   H2O + ITP → H+ + IMP + Diphosphate  (cytosol)
   Genes: WP_013003049.1 or rdgB [WP_013003270_1]

15. Cytosine deaminase, EC 3.5.4.1
   Cytosine + H+ + H2O → Ammonium + Uracil  (cytosol)
   Genes: ACSCB3_RS26815 [WP_013001448_1] or ACSCB3_RS26245 [WP_013001557_1] or WP_013002377.1

16. Pyrimidine oxygenase
   H+ + NADH + O2 + Uracil → NAD+ + Ureidoacrylate peracid  (cytosol)
   Genes: (ACSCB3_RS37885 [WP_012999138_1] and ACSCB3_RS03960 [WP_013005659_1]) or (WP_013003558.1 and ACSCB3_RS03960 [WP_013005659_1])

17. Peroxyureidoacrylate hydrolase, EC 3.5.1.110
   H2O + Ureidoacrylate peracid → Carbamate + H+ + Peroxyaminoacrylate  (cytosol)

18. Carbamate deaminase, EC 4.2.1.104
   Carbamate + 2 H+ → CO2 + Ammonium  (cytosol)
   Genes: none (spontaneous)

19. Peroxyaminoacrylate reductase
   NADH + Peroxyaminoacrylate → 3-Aminoacrylate + H2O + NAD+  (cytosol)
   Genes: ACSCB3_RS08030 [WP_012999386_1]

20. 3-aminoacrylate hydrolase, EC 3.5.1.-
   3-Aminoacrylate + H+ + H2O → Malonate semialdehyde + Ammonium  (cytosol)
   Genes: ACSCB3_RS43995 [WP_010353118_1] or ACSCB3_RS23920 [WP_013001957_1] or WP_013006390.1

21. Uracil phosphoribosyltransferase, EC 2.4.2.9
   5-Phospho-alpha-D-ribose 1-diphosphate + Uracil → Diphosphate + UMP  (cytosol)
   Genes: upp [WP_013002380_1] or WP_013005032.1

22. 5'-nucleotidase (UMP), EC 3.1.3.5
   H2O + UMP → Phosphate + Uridine  (cytosol)
   Genes: WP_013004430.1 or ACSCB3_RS04650 [WP_013005525_1] or WP_013005644.1 or ACSCB3_RS31935 [WP_037724725_1] or ACSCB3_RS08265 [WP_037729133_1]

23. Uridine kinase  ATPUridine, EC 2.7.1.48
   ATP + Uridine → ADP + H+ + UMP  (cytosol)
   Genes: WP_012998734.1

24. UMP kinase, EC 2.7.4.4
   ATP + UMP ⇌ ADP + UDP  (cytosol)
   Genes: pyrH [WP_013000392_1] or cmk [WP_013004732_1]

25. Uridine kinase (GTP:Uridine), EC 2.7.1.48
   GTP + Uridine → GDP + H+ + UMP  (cytosol)
   Genes: WP_012998734.1

26. Cytidylate kinase (CMP), EC 2.7.4.25
   ATP + CMP ⇌ ADP + CDP  (cytosol)
   Genes: cmk [WP_013004732_1]

27. Nucleoside-diphosphate kinase (ATP:CDP), EC 2.7.4.6
   ATP + CDP ⇌ ADP + CTP  (cytosol)
   Genes: ndk [WP_013003585_1]

28. Nucleoside-triphosphatase (CTP), EC 3.6.1.5
   CTP + H2O → CDP + H+ + Phosphate  (cytosol)
   Genes: rsgA [WP_012999781_1]

29. Ribonucleoside-diphosphate reductase (CDP), EC 1.17.4.1
   CDP + Reduced thioredoxin → DCDP + H2O + Oxidized thioredoxin  (cytosol)
   Genes: trxA [WP_005482961_1] or WP_013000264.1 or trxA [WP_061334773_1] or (ACSCB3_RS30295 [WP_013000804_1] and ACSCB3_RS30290 [WP_037728515_1])

30. Cytidylate kinase (dCMP), EC 2.7.4.25
   ATP + DCMP ⇌ ADP + DCDP  (cytosol)
   Genes: cmk [WP_013004732_1]

31. Nucleoside-diphosphate kinase (ATP:dCDP), EC 2.7.4.6
   ATP + DCDP ⇌ ADP + DCTP  (cytosol)
   Genes: ndk [WP_013003585_1]

32. DCTP deaminase, EC 3.5.4.13
   DCTP + H+ + H2O → DUTP + Ammonium  (cytosol)
   Genes: dcd [WP_013001952_1]

33. DUTP diphosphatase, EC 3.6.1.23
   DUTP + H2O → DUMP + H+ + Diphosphate  (cytosol)
   Genes: dut [WP_013000213_1] or WP_013003049.1 or WP_041669695.1

34. 5'-nucleotidase (dUMP), EC 3.1.3.89
   DUMP + H2O → Deoxyuridine + Phosphate  (cytosol)
   Genes: WP_013004430.1 or ACSCB3_RS04650 [WP_013005525_1] or WP_013005644.1 or ACSCB3_RS31935 [WP_037724725_1] or ACSCB3_RS08265 [WP_037729133_1]

35. Deoxyuridine kinase (ATP:Deoxyuridine), EC 2.7.1.21
   ATP + Deoxyuridine → ADP + DUMP + H+  (cytosol)
   Genes: WP_005481579.1

36. Nucleoside-diphosphate kinase (ATP:dUDP), EC 2.7.4.6
   ATP + DUDP ⇌ ADP + DUTP  (cytosol)
   Genes: ndk [WP_013003585_1]

37. Nucleoside triphosphate pyrophosphorylase (dctp), EC 3.6.1.65
   DCTP + H2O → DCMP + H+ + Diphosphate  (cytosol)
   Genes: WP_013000001.1 or ACSCB3_RS29635 [WP_013000931_1] or WP_013003049.1 or WP_041669695.1

38. 5'-nucleotidase (dCMP), EC 3.1.3.89
   DCMP + H2O → Deoxycytidine + Phosphate  (cytosol)
   Genes: WP_013004430.1

39. Deoxycytidine deaminase, EC 3.5.4.5
   Deoxycytidine + H+ + H2O → Deoxyuridine + Ammonium  (cytosol)
   Genes: WP_013005334.1

40. Nucleoside triphosphate pyrophosphorylase (ctp), EC 3.6.1.8
   CTP + H2O → CMP + H+ + Diphosphate  (cytosol)
   Genes: WP_013000001.1 or ACSCB3_RS29635 [WP_013000931_1] or WP_013003049.1

41. Diguanylate cyclase
   2 GTP → 2 Diphosphate + Cyclic diguanosine monophosphate  (cytosol)
   Genes: ACSCB3_RS39320 [WP_012998853_1] or WP_012998854.1 or WP_012999048.1 or phoR [WP_013002635_1] or cdgB [WP_013002658_1] or ACSCB3_RS28150 [WP_037729872_1]

42. GTP diphosphohydrolase, EC 3.6.1.5
   GTP + 2 H2O → GMP + 2 H+ + 2 Phosphate  (cytosol)
   Genes: ACSCB3_RS08965 [WP_013005013_1]

43. Guanylate kinase (GMP:ATP), EC 2.7.4.8
   ATP + GMP ⇌ ADP + GDP  (cytosol)
   Genes: gmk [WP_013005040_1]

44. 5'-nucleotidase (GMP), EC 3.1.3.5
   GMP + H2O → Guanosine + Phosphate  (cytosol)
   Genes: WP_013004430.1

45. Purine-nucleoside phosphorylase (Guanosine), EC 2.4.2.15
   Guanosine + Phosphate ⇌ Guanine + Alpha-D-Ribose 1-phosphate  (cytosol)
   Genes: ACSCB3_RS28075 [WP_013001213_1]

46. Guanine deaminase, EC 3.5.4.3
   Guanine + H+ + H2O → Ammonium + Xanthine  (cytosol)
   Genes: WP_012998199.1 or WP_049875905.1

47. Purine-nucleoside phosphorylase (Xanthosine), EC 2.4.2.1
   Phosphate + Xanthosine ⇌ Alpha-D-Ribose 1-phosphate + Xanthine  (cytosol)
   Genes: ACSCB3_RS28075 [WP_013001213_1]

48. Purine-nucleoside phosphorylase (Adenosine), EC 2.4.2.1
   Adenosine + Phosphate ⇌ Adenine + Alpha-D-Ribose 1-phosphate  (cytosol)
   Genes: ACSCB3_RS28075 [WP_013001213_1]

49. Adenine phosphoribosyltransferase, EC 2.4.2.8
   Adenine + 5-Phospho-alpha-D-ribose 1-diphosphate → AMP + Diphosphate  (cytosol)
   Genes: ACSCB3_RS08975 [WP_013005011_1]

50. Purine-nucleoside phosphorylase (Deoxyadenosine), EC 2.4.2.1
   Deoxyadenosine + Phosphate ⇌ 2-Deoxy-D-ribose 1-phosphate + Adenine  (cytosol)
   Genes: ACSCB3_RS28075 [WP_013001213_1]

51. Purine-nucleoside phosphorylase (Deoxyguanosine), EC 2.4.2.4
   Deoxyguanosine + Phosphate ⇌ 2-Deoxy-D-ribose 1-phosphate + Guanine  (cytosol)
   Genes: ACSCB3_RS28075 [WP_013001213_1]

52. Purine-nucleoside phosphorylase (Deoxyinosine), EC 2.4.2.4
   Deoxyinosine + Phosphate ⇌ 2-Deoxy-D-ribose 1-phosphate + Hypoxanthine  (cytosol)
   Genes: ACSCB3_RS28075 [WP_013001213_1]

53. Thymidine phosphorylase, EC 2.4.2.4
   Phosphate + Thymidine ⇌ 2-Deoxy-D-ribose 1-phosphate + Thymine  (cytosol)
   Genes: ACSCB3_RS27965 [WP_037723154_1]

54. Hypoxanthine dehydrogenase, EC 1.17.1.4
   H2O + Hypoxanthine + NAD+ → H+ + NADH + Xanthine  (cytosol)
   Genes: ACSCB3_RS41750 [WP_012998382_1] or ACSCB3_RS41735 [WP_012998385_1] or WP_012999770.1

55. Xanthine dehydrogenase, EC 1.17.1.4
   H2O + NAD+ + Xanthine → H+ + NADH + Urate  (cytosol)
   Genes: ACSCB3_RS41750 [WP_012998382_1] or ACSCB3_RS41735 [WP_012998385_1] or WP_012999770.1 or ACSCB3_RS42410 [WP_037724788_1]

56. Xanthine phosphoribosyltransferase, EC 2.4.2.8
   5-Phospho-alpha-D-ribose 1-diphosphate + Xanthine → Diphosphate + Xanthosine 5'-phosphate  (cytosol)
   Genes: ACSCB3_RS24185 [WP_013001951_1]

57. 5'-nucleotidase (XMP), EC 3.1.3.5
   H2O + Xanthosine 5'-phosphate → Phosphate + Xanthosine  (cytosol)
   Genes: WP_013004430.1

58. Xanthosine hydrolase, EC 3.2.2.1
   H2O + Xanthosine → D-Ribose + Xanthine  (cytosol)
   Genes: ACSCB3_RS30300 [WP_013000802_1]

59. Hypoxanthine phosphoribosyltransferase (Hypoxanthine), EC 2.4.2.8
   Hypoxanthine + 5-Phospho-alpha-D-ribose 1-diphosphate → IMP + Diphosphate  (cytosol)
   Genes: hpt [WP_013001681_1] or ACSCB3_RS24185 [WP_013001951_1]

60. Purine-nucleoside phosphorylase (Inosine), EC 2.4.2.15
   Inosine + Phosphate ⇌ Hypoxanthine + Alpha-D-Ribose 1-phosphate  (cytosol)
   Genes: ACSCB3_RS28075 [WP_013001213_1]

61. Guanine phosphoribosyltransferase, EC 2.4.2.8
   Guanine + 5-Phospho-alpha-D-ribose 1-diphosphate → GMP + Diphosphate  (cytosol)
   Genes: hpt [WP_013001681_1] or ACSCB3_RS24185 [WP_013001951_1]

62. GTP amine hydrolysis (spontaneous)
   GTP + H+ + H2O → Ammonium + XTP  (cytosol)
   Genes: none (spontaneous)

63. Nucleoside triphosphate pyrophosphorylase (xtp), EC 3.6.1.66
   H2O + XTP → H+ + Diphosphate + Xanthosine 5'-phosphate  (cytosol)
   Genes: rdgB [WP_013003270_1]

64. Linear diguanylate phosphodiesterase
   H2O + 5-Phosphoguanylyl(3->5)guanosine → 2 GMP + H+  (cytosol)

65. Nucleoside-diphosphate kinase (ATP:GDP), EC 2.7.4.6
   ATP + GDP ⇌ ADP + GTP  (cytosol)
   Genes: ndk [WP_013003585_1]

66. Nucleoside-diphosphate kinase (ATP:UDP), EC 2.7.4.6
   ATP + UDP ⇌ ADP + UTP  (cytosol)
   Genes: ndk [WP_013003585_1]

67. Nucleoside triphosphate pyrophosphorylase (utp), EC 3.6.1.8
   H2O + UTP → H+ + Diphosphate + UMP  (cytosol)
   Genes: WP_013003049.1

68. Nicotinate-nucleotide adenylyltransferase, EC 2.7.7.18
   ATP + H+ + Nicotinate D-ribonucleotide ⇌ Deamino-NAD+ + Diphosphate  (cytosol)
   Genes: WP_013003609.1

69. 5'-nucleotidase (XMP), EC 3.1.3.5
   H2O + Xanthosine 5'-phosphate → Phosphate + Xanthosine  (periplasm)
   Genes: ACSCB3_RS20765 [WP_013002586_1]

70. 5'-nucleotidase (IMP), EC 3.1.3.5
   H2O + IMP → Inosine + Phosphate  (periplasm)
   Genes: ACSCB3_RS20765 [WP_013002586_1]

71. 5'-nucleotidase (UMP), EC 3.1.3.5
   H2O + UMP → Phosphate + Uridine  (periplasm)
   Genes: ACSCB3_RS20765 [WP_013002586_1]

72. 5'-nucleotidase (dCMP), EC 3.1.3.89
   DCMP + H2O → Deoxycytidine + Phosphate  (periplasm)
   Genes: ACSCB3_RS20765 [WP_013002586_1]

73. 5'-nucleotidase (CMP), EC 3.1.3.91
   CMP + H2O → Cytidine + Phosphate  (cytosol)
   Genes: WP_013004430.1

74. Cytidine deaminase, EC 3.5.4.5
   Cytidine + H+ + H2O → Ammonium + Uridine  (cytosol)
   Genes: ACSCB3_RS27960 [WP_013001235_1] or WP_013005334.1

75. ATP:cytidine 5'-phosphotransferase, EC 2.7.1.48
   ATP + Cytidine → ADP + CMP + H+  (cytosol)
   Genes: WP_012998734.1

76. Cytidine kinase (GTP), EC 2.7.1.48
   Cytidine + GTP → CMP + GDP + H+  (cytosol)
   Genes: WP_012998734.1

77. 5'-nucleotidase (CMP), EC 3.1.3.91
   CMP + H2O → Cytidine + Phosphate  (periplasm)
   Genes: ACSCB3_RS20765 [WP_013002586_1]

78. 5'-nucleotidase (dTMP), EC 3.1.3.89
   DTMP + H2O → Phosphate + Thymidine  (periplasm)
   Genes: ACSCB3_RS20765 [WP_013002586_1]

79. 5'-nucleotidase (dAMP), EC 3.1.3.89
   DAMP + H2O → Deoxyadenosine + Phosphate  (periplasm)
   Genes: ACSCB3_RS20765 [WP_013002586_1]

80. 5'-nucleotidase (AMP), EC 3.1.3.5
   AMP + H2O → Adenosine + Phosphate  (cytosol)
   Genes: WP_013004430.1

81. Adenosine deaminase, EC 3.5.4.4
   Adenosine + H+ + H2O → Inosine + Ammonium  (cytosol)
   Genes: ACSCB3_RS27995 [WP_013001229_1] or ACSCB3_RS15535 [WP_013003747_1] or WP_086022938.1

82. Inosine hydrolase, EC 3.2.2.8
   H2O + Inosine → Hypoxanthine + D-Ribose  (cytosol)
   Genes: ACSCB3_RS30300 [WP_013000802_1]

83. Adenosine kinase, EC 2.7.1.74
   Adenosine + ATP → ADP + AMP + H+  (cytosol)
   Genes: ACSCB3_RS27125 [WP_013001405_1] or ACSCB3_RS12820 [WP_013004281_1]

84. 5'-nucleotidase (AMP), EC 3.1.3.5
   AMP + H2O → Adenosine + Phosphate  (periplasm)
   Genes: ACSCB3_RS20765 [WP_013002586_1]

85. 5'-nucleotidase (dGMP), EC 3.1.3.89
   DGMP + H2O → Deoxyguanosine + Phosphate  (periplasm)
   Genes: ACSCB3_RS20765 [WP_013002586_1]

86. 5'-nucleotidase (GMP), EC 3.1.3.5
   GMP + H2O → Guanosine + Phosphate  (periplasm)
   Genes: ACSCB3_RS20765 [WP_013002586_1]

87. Nucleoside-triphosphatase (GTP), EC 3.6.5.6
   GTP + H2O → GDP + H+ + Phosphate  (cytosol)
   Genes: rsgA [WP_012999781_1]

88. Nucleoside triphosphate pyrophosphorylase (gtp), EC 3.6.1.8
   GTP + H2O → GMP + H+ + Diphosphate  (cytosol)
   Genes: WP_013002334.1 or WP_013003049.1

89. Nucleoside triphosphate pyrophosphorylase (atp), EC 3.6.1.8
   ATP + H2O → AMP + H+ + Diphosphate  (cytosol)
   Genes: WP_013003049.1

90. Nucleoside triphosphate tripolyhydrolase
   GTP + H2O → Guanosine + Inorganic triphosphate  (cytosol)
   Genes: ACSCB3_RS15140 [WP_013003824_1]

91. Ribonucleoside-diphosphate reductase (ADP), EC 1.17.4.1
   ADP + Reduced thioredoxin → DADP + H2O + Oxidized thioredoxin  (cytosol)
   Genes: trxA [WP_005482961_1] or WP_013000264.1 or trxA [WP_061334773_1] or (ACSCB3_RS30295 [WP_013000804_1] and ACSCB3_RS30290 [WP_037728515_1])

92. Deoxyadenylate kinase, EC 2.7.4.3
   ATP + DAMP ⇌ ADP + DADP  (cytosol)
   Genes: ACSCB3_RS27125 [WP_013001405_1] or WP_013002259.1 or ACSCB3_RS42270 [WP_046774311_1]

93. Nucleoside-diphosphate kinase (ATP:dADP), EC 2.7.4.6
   ATP + DADP ⇌ ADP + DATP  (cytosol)
   Genes: ndk [WP_013003585_1]

94. Nucleoside triphosphate pyrophosphorylase (datp), EC 3.6.1.19
   DATP + H2O → DAMP + H+ + Diphosphate  (cytosol)
   Genes: WP_013002517.1 or WP_013003049.1

95. 5'-nucleotidase (dAMP), EC 3.1.3.89
   DAMP + H2O → Deoxyadenosine + Phosphate  (cytosol)
   Genes: WP_013004430.1

96. Deoxyadenosine deaminase, EC 3.5.4.4
   Deoxyadenosine + H+ + H2O → Deoxyinosine + Ammonium  (cytosol)
   Genes: ACSCB3_RS15535 [WP_013003747_1] or WP_086022938.1

97. Ribonucleoside-diphosphate reductase (GDP), EC 1.17.4.1
   GDP + Reduced thioredoxin → DGDP + H2O + Oxidized thioredoxin  (cytosol)
   Genes: trxA [WP_005482961_1] or WP_013000264.1 or trxA [WP_061334773_1] or (ACSCB3_RS30295 [WP_013000804_1] and ACSCB3_RS30290 [WP_037728515_1])

98. Deoxyguanylate kinase (dGMP:ATP), EC 2.7.4.8
   ATP + DGMP ⇌ ADP + DGDP  (cytosol)
   Genes: gmk [WP_013005040_1]

99. Nucleoside-diphosphate kinase (ATP:dGDP), EC 2.7.4.6
   ATP + DGDP ⇌ ADP + DGTP  (cytosol)
   Genes: ndk [WP_013003585_1]

100. Nucleoside triphosphate pyrophosphorylase (dgtp), EC 3.6.1.19
   DGTP + H2O → DGMP + H+ + Diphosphate  (cytosol)
   Genes: WP_013002334.1 or WP_013003049.1

101. 5'-nucleotidase (dGMP), EC 3.1.3.89
   DGMP + H2O → Deoxyguanosine + Phosphate  (cytosol)
   Genes: WP_013004430.1

102. Nucleoside triphosphate tripolyhydrolase, EC 3.1.5.1
   DGTP + H2O → Deoxyguanosine + Inorganic triphosphate  (cytosol)
   Genes: ACSCB3_RS15140 [WP_013003824_1]

103. Ribonucleoside-diphosphate reductase (UDP), EC 1.17.4.1
   Reduced thioredoxin + UDP → DUDP + H2O + Oxidized thioredoxin  (cytosol)
   Genes: trxA [WP_005482961_1] or WP_013000264.1 or trxA [WP_061334773_1] or (ACSCB3_RS30295 [WP_013000804_1] and ACSCB3_RS30290 [WP_037728515_1])

104. Ribonucleoside-triphosphate reductase (ATP) (flavodoxin)
   ATP + Flavodoxin (reduced) - obsolete → DATP + H2O + Flavodoxin (oxidized) - obsolete  (cytosol)

105. DTMP kinase, EC 2.7.4.9
   ATP + DTMP ⇌ ADP + DTDP  (cytosol)
   Genes: WP_013001770.1 or WP_041669377.1

106. Nucleoside-diphosphate kinase (ATP:dTDP), EC 2.7.4.6
   ATP + DTDP ⇌ ADP + DTTP  (cytosol)
   Genes: ndk [WP_013003585_1]

107. Nucleoside triphosphate pyrophosphorylase (dttp), EC 3.6.1.19
   DTTP + H2O → DTMP + H+ + Diphosphate  (cytosol)
   Genes: WP_013003049.1 or WP_041669695.1

108. 5'-nucleotidase (dTMP), EC 3.1.3.89
   DTMP + H2O → Phosphate + Thymidine  (cytosol)
   Genes: WP_013004430.1 or ACSCB3_RS04650 [WP_013005525_1] or WP_013005644.1 or ACSCB3_RS31935 [WP_037724725_1] or ACSCB3_RS08265 [WP_037729133_1]

109. Thymidine kinase (ATP:thymidine), EC 2.7.1.21
   ATP + Thymidine → ADP + DTMP + H+  (cytosol)
   Genes: WP_005481579.1

Genes: WP_013004430.1, ACSCB3_RS43995, ACSCB3_RS23920, WP_013006390.1, ACSCB3_RS27995, ACSCB3_RS15535, WP_086022938.1, ACSCB3_RS27125, ACSCB3_RS42270, ACSCB3_RS12820, ACSCB3_RS08975, ACSCB3_RS26815, ACSCB3_RS26245, WP_013002377.1, ACSCB3_RS27960, WP_013005334.1, WP_012998734.1, cmk, WP_013002259.1, dcd, gmk, ACSCB3_RS39320, WP_012998854.1, WP_012999048.1, phoR, cdgB, ACSCB3_RS28150, WP_013001770.1, WP_041669377.1, WP_005481579.1, dut, WP_013003049.1, WP_041669695.1, ACSCB3_RS08965, WP_012998199.1, WP_049875905.1, hpt, ACSCB3_RS24185, ACSCB3_RS41750, ACSCB3_RS41735, WP_012999770.1, ACSCB3_RS30300, ndk, WP_013003609.1, ACSCB3_RS04650, WP_013005644.1, ACSCB3_RS31935, ACSCB3_RS08265, ACSCB3_RS20765, rsgA, WP_013002334.1, rdgB, WP_013000001.1, ACSCB3_RS29635, WP_013002517.1, ACSCB3_RS15140, ACSCB3_RS08030, ACSCB3_RS28075, ACSCB3_RS37885, ACSCB3_RS03960, WP_013003558.1, trxA, WP_013000264.1, ACSCB3_RS30295, ACSCB3_RS30290, ACSCB3_RS27965, pyrH, upp, WP_013005032.1, ACSCB3_RS42410

Subsystem: Nucleotide Salvage Pathway